Pathway: Galactose metabolism - Pseudoduganella albidiflava
KEGG pathway mali00052
Organism: Pseudoduganella albidiflava (Prokaryotes > Bacteria > Betaproteobacteria > Pseudoduganella)
Derived from the reference map by orthology, which does not show that the pathway is active here.
Only part of this genome's gene assignments is listed here.
Class: Metabolism > Carbohydrate metabolism

## Galactose degradation, Leloir pathway, galactose => alpha-D-glucose-1P (module M00632, complete in this genome)
1) D-Galactose => alpha-D-Galactose. Reaction R10619.
2) alpha-D-Galactose => alpha-D-Galactose 1-phosphate. ATP + alpha-D-Galactose <=> ADP + alpha-D-Galactose 1-phosphate (R01092, EC 2.7.1.6). Catalysed by galactokinase: EYF70_11630.
3) alpha-D-Galactose 1-phosphate + UDP-glucose <=> UDP-alpha-D-galactose + D-Glucose 1-phosphate. Reaction R00955.
4) UDP-alpha-D-galactose <=> UDP-glucose. UDP-glucose <=> UDP-alpha-D-galactose (R00291, EC 5.1.3.2). Catalysed by UDP-glucose 4-epimerase: galE (EYF70_20800).

## Further reactions
- UDP-alpha-D-galactose <=> UDP-alpha-D-galactofuranose (R00505, EC 5.4.99.9). Catalysed by UDP-galactopyranose mutase: glf (EYF70_16595).
- D-Galactonate => 2-Dehydro-3-deoxy-D-galactonate. D-Galactonate <=> 2-Dehydro-3-deoxy-D-galactonate + H2O (R03033, EC 4.2.1.6). Catalysed by galactonate dehydratase: dgoD (EYF70_28515).
- Lactose => alpha-D-Glucose + D-Galactose. Lactose + H2O <=> alpha-D-Glucose + D-Galactose (R01678, EC 3.2.1.23). Catalysed by beta-galactosidase: EYF70_14775, EYF70_15105, EYF70_16220.
- alpha-D-Glucose <=> alpha-D-Glucose 6-phosphate. ATP + alpha-D-Glucose <=> ADP + alpha-D-Glucose 6-phosphate (R01786, EC 2.7.1.2). Catalysed by glucokinase: EYF70_03700, EYF70_22830.
- Galactan => D-Galactose. Galactan + H2O <=> D-Galactose + Galactan (R01105, EC 3.2.1.23). Catalysed by beta-galactosidase: EYF70_14775, EYF70_15105, EYF70_16220; beta-galactosidase: EYF70_07905, EYF70_08625, EYF70_16970, EYF70_28500.
- alpha-D-Galactosyl-(1->3)-1D-myo-inositol <=> D-Galactose + myo-Inositol. alpha-D-Galactosyl-(1->3)-1D-myo-inositol + H2O <=> myo-Inositol + D-Galactose (R01194, EC 3.2.1.22). Catalysed by alpha-galactosidase: EYF70_13260.
- Raffinose => Sucrose. Raffinose + H2O <=> D-Galactose + Sucrose (R01103, EC 3.2.1.22). Catalysed by alpha-galactosidase: EYF70_13260.
- Sucrose => D-Glucose + D-Fructose. Sucrose + H2O <=> D-Fructose + D-Glucose (R00801, EC 3.2.1.26). Catalysed by beta-fructofuranosidase: EYF70_07800.
- Raffinose => Melibiose. Raffinose + H2O <=> Melibiose + D-Fructose (R02410, EC 3.2.1.26). Catalysed by beta-fructofuranosidase: EYF70_07800.
- Melibiose => D-Galactose + D-Glucose. Melibiose + H2O <=> D-Galactose + D-Glucose (R01101, EC 3.2.1.22). Catalysed by alpha-galactosidase: EYF70_13260.
- Stachyose => D-Galactose + Raffinose. Stachyose + H2O <=> Raffinose + D-Galactose (R03634, EC 3.2.1.22). Catalysed by alpha-galactosidase: EYF70_13260.
- Stachyose => D-Gal alpha 1->6D-Gal alpha 1->6D-Glucose. Stachyose + H2O <=> D-Gal alpha 1->6D-Gal alpha 1->6D-Glucose + D-Fructose (R03635, EC 3.2.1.26). Catalysed by beta-fructofuranosidase: EYF70_07800.
- D-Gal alpha 1->6D-Gal alpha 1->6D-Glucose => Melibiose + D-Galactose. D-Gal alpha 1->6D-Gal alpha 1->6D-Glucose + H2O <=> D-Galactose + Melibiose (R05549, EC 3.2.1.22). Catalysed by alpha-galactosidase: EYF70_13260.
- D-Glucose 1-phosphate <=> UDP-glucose. UTP + D-Glucose 1-phosphate <=> Diphosphate + UDP-glucose (R00289, EC 2.7.7.9). Catalysed by UTP--glucose-1-phosphate uridylyltransferase: galU (EYF70_10015).
- D-Glucose 1-phosphate <=> alpha-D-Glucose 6-phosphate (R00959, EC 5.4.2.2). Catalysed by phosphomannomutase / phosphoglucomutase: EYF70_02370.
- 3-beta-D-Galactosyl-sn-glycerol <=> Glycerol + D-Galactose. 3-beta-D-Galactosyl-sn-glycerol + H2O <=> D-Galactose + Glycerol (R01104, EC 3.2.1.22). Catalysed by alpha-galactosidase: EYF70_13260.
- Epimelibiose <=> D-Mannose + D-Galactose. Epimelibiose + H2O <=> D-Mannose + D-Galactose (R01329, EC 3.2.1.22). Catalysed by alpha-galactosidase: EYF70_13260.
- Melibiitol <=> D-Sorbitol + D-Galactose. Melibiitol + H2O <=> D-Sorbitol + D-Galactose (R02926, EC 3.2.1.22). Catalysed by alpha-galactosidase: EYF70_13260.

## Modules complete in this genome
- Galactonate degradation, De Ley-Doudoroff pathway, galactonate => glycerate-3P (M00552)
- Galactose degradation, Leloir pathway, galactose => alpha-D-glucose-1P (M00632)
- UDP-Gal biosynthesis, Gal => UDP-Gal (M00554)
- UDP-Galf biosynthesis, UDP-Glc => UDP-Galf (M01004)
